# Secondary metabolism > terpenoids > cycloartenol biosynthesis > squalene synthase

Organism: Lonicera japonica
Source: MapMan bin assignment (PLAZA 5.0)

Genes assigned to this bin (1):
- Lj9A382T62

Identifier: 9.1.5.1
Parent bin: Secondary metabolism > terpenoids > cycloartenol biosynthesis
